# ETS domain-containing protein Elk-1 (Elk1, UniProt A4GTP4)

Organism: Rattus norvegicus

## Reactions it takes part in
ETS domain-containing protein Elk-1 => ETS domain-containing protein Elk-1 + Phosphate; catalysed by Mitogen-activated protein kinase 1

## Regulation
Mitogen-activated protein kinase 3 activates (+) ETS domain-containing protein Elk-1
Mitogen-activated protein kinase 3 with Phosphate activates (+) ETS domain-containing protein Elk-1
Protein kinase C complex activates (+) ETS domain-containing protein Elk-1

## Function
Transcription factor that binds to purine-rich DNA sequences. Forms a ternary complex with SRF and the ETS and SRF motifs of the serum response element (SRE) on the promoter region of immediate early genes such as FOS and IER2 (By similarity) (PubMed:17156131). Induces target gene transcription upon JNK-signaling pathway stimulation (PubMed:17156131).